# Protein modification > phosphorylation > protein serine/threonine phosphatase superfamily > PPM/PP2C Mn/Mg-dependent phosphatase families > clade E phosphatase

Organism: Chenopodium quinoa
Source: MapMan bin assignment (MapMan store resource 546)

Genes assigned to this bin (17):
aur62000300-ra aur62000724-ra aur62005240-ra aur62006287-ra aur62006647-ra aur62009182-ra aur62009183-ra aur62009184-ra aur62009185-ra aur62016166-ra aur62022042-ra aur62022043-ra aur62022044-ra aur62026336-ra aur62035082-ra aur62037352-ra aur62042678-ra

Identifier: 18.4.25.2.5
Parent bin: Protein modification > phosphorylation > protein serine/threonine phosphatase superfamily > PPM/PP2C Mn/Mg-dependent phosphatase families
